A KEGG organism pathway
Organism: Halorussus salilacus (Prokaryotes > Archaea > Methanobacteriota > Halorussus)
Derived from the reference map by orthology, which does not show that the pathway is active here.

[Reactions]
3-Hydroxy-L-kynurenine => 3-Hydroxyanthranilate. 3-Hydroxy-L-kynurenine + H2O <=> 3-Hydroxyanthranilate + L-Alanine (R02668, EC 3.7.1.3). Catalysed by kynureninase: kynU (NGM10_08020).
L-Tryptophan => Indole. L-Tryptophan + H2O <=> Indole + Pyruvate + Ammonia (R00673, EC 4.1.99.1). Catalysed by tryptophanase: NGM10_16825.
3-Hydroxyanthranilate => Cinnavalininate. 2 3-Hydroxyanthranilate + 4 Oxygen <=> Cinnavalininate + 2 Superoxide + 2 Hydrogen peroxide + 2 H+ (R02670, EC 1.11.1.21). Catalysed by catalase-peroxidase: katG (NGM10_15215).
Indole-3-acetaldehyde => Indole-3-acetate. Indole-3-acetaldehyde + NAD+ + H2O <=> Indole-3-acetate + NADH + H+ (R02678, EC 1.2.1.3). Catalysed by aldehyde dehydrogenase (NAD+): NGM10_00505, NGM10_07050, NGM10_13820.
(Indol-3-yl)acetamide => Indole-3-acetate. (Indol-3-yl)acetamide + H2O <=> Indole-3-acetate + Ammonia (R03096, EC 3.5.1.4). Catalysed by amidase: NGM10_11585.
L-Formylkynurenine => Formylanthranilate. L-Formylkynurenine + H2O <=> Formylanthranilate + L-Alanine (R03936, EC 3.7.1.3). Catalysed by kynureninase: kynU.
L-Kynurenine => Anthranilate. L-Kynurenine + H2O <=> Anthranilate + L-Alanine (R00987, EC 3.7.1.3). Catalysed by kynureninase: kynU.
2-Oxoadipate => Glutaryl-CoA. 2-Oxoadipate + CoA + NAD+ <=> Glutaryl-CoA + CO2 + NADH + H+ (R01933, EC 1.2.1.-). Catalysed by dihydrolipoyl dehydrogenase: lpdA (NGM10_08275).
Glutaryl-CoA => Crotonoyl-CoA. Glutaryl-CoA + Electron-transferring flavoprotein <=> Crotonoyl-CoA + Reduced electron-transferring flavoprotein + CO2 (R02488, EC 1.3.8.6). Catalysed by glutaryl-CoA dehydrogenase: NGM10_07680.
Acetoacetyl-CoA => Acetyl-CoA. 2 Acetyl-CoA <=> CoA + Acetoacetyl-CoA (R00238, EC 2.3.1.9). Catalysed by acetyl-CoA C-acetyltransferase: NGM10_00265, NGM10_01410, NGM10_14950.
5-Hydroxyindoleacetaldehyde => 5-Hydroxyindoleacetate. 5-Hydroxyindoleacetaldehyde + NAD+ + H2O <=> 5-Hydroxyindoleacetate + H+ + NADH (R04903, EC 1.2.1.3). Catalysed by aldehyde dehydrogenase (NAD+): NGM10_00505, NGM10_07050, NGM10_13820.

The pathway described above: Tryptophan metabolism - Halorussus salilacus
KEGG pathway hayc00380
Class: Metabolism > Amino acid metabolism
